# RNA polymerase - Moraxella bovoculi
KEGG pathway mbl03020
Organism: Moraxella bovoculi (Prokaryotes > Bacteria > other Gammaproteobacteria > Moraxella)
Genes are placed on KEGG's reference pathway by orthology. The organism may not use every step.
Class: Genetic Information Processing > Transcription

[Genes]
  rpoB (AAX09_08570): DNA-directed RNA polymerase subunit beta [K03043; EC 2.7.7.6]
  AAX09_08565: DNA-directed RNA polymerase subunit beta' [K03046; EC 2.7.7.6]
  AAX09_08115: DNA-directed RNA polymerase subunit alpha [K03040; EC 2.7.7.6]
  AAX09_02055: DNA-directed RNA polymerase subunit omega [K03060; EC 2.7.7.6]
